One subsystem of 16bestgem Dictyota dichotoma MALE, a genome-scale metabolic model of Dictyota dichotoma: 6 reactions and 3 genes.

- 4-coumarate + coenzyme A + ATP → (E)-4-coumaroyl-CoA + AMP + diphosphate in the cytosol. 4-Coumarate:CoA ligase (AMP-forming), encoded by D_dichotoma_M_contig1463_3371_1.
- (E)-4-coumaroyl-CoA + NADPH + H+ → 4-coumaraldehyde + coenzyme A + NADP+ in the cytosol. 4-Hydroxycinnamyl aldehyde:NADP+ oxidoreductase (CoA-cinnamoylating), encoded by D_dichotoma_M_contig96_20305_1.
- 4-coumaraldehyde + NADPH + H+ → NADP+ + 4-coumaryl alcohol in the cytosol. 4-Coumaryl alcohol:NADP+ oxidoreductase, encoded by D_dichotoma_M_contig668_17598_1.
- H+ + feruloyl-CoA + NADPH → coniferaldehyde + NADP+ + coenzyme A in the cytosol. Coniferyl aldehyde:NADP+ oxidoreductase (CoA-cinnamoylating), encoded by D_dichotoma_M_contig96_20305_1.
- coniferyl alcohol + NADP+ ⇌ coniferaldehyde + NADPH + H+ in the cytosol. coniferyl alcohol:NADP+ oxidoreductase, encoded by D_dichotoma_M_contig668_17598_1.
- sinapaldehyde + H+ + NADPH → sinapyl alcohol + NADP+ in the cytosol. Sinapyl alcohol:NADP+ oxidoreductase, encoded by D_dichotoma_M_contig668_17598_1.

Subsystem: phenylpropanoid biosynthesis